Organism: Erigeron canadensis
Source: MapMan bin assignment (PLAZA 5.0)

Component (1):
ECA248G1640

Component (1):
ECA240G2090

MapMan bin: Cell cycle organisation > mitosis and meiosis > meiotic recombination > meiotic crossover > class I interference-sensitive crossover pathway > MSH4-MSH5 Holliday junction stabilizing heterodimer
Identifier: 13.3.5.5.1.2
Parent bin: Cell cycle organisation > mitosis and meiosis > meiotic recombination > meiotic crossover > class I interference-sensitive crossover pathway
Child terms with annotated genes: Cell cycle organisation > mitosis and meiosis > meiotic recombination > meiotic crossover > class I interference-sensitive crossover pathway > MSH4-MSH5 Holliday junction stabilizing heterodimer > component MSH4 (1); Cell cycle organisation > mitosis and meiosis > meiotic recombination > meiotic crossover > class I interference-sensitive crossover pathway > MSH4-MSH5 Holliday junction stabilizing heterodimer > component MSH5 (1)
